AGORA2 Clostridium niameyense DSM 100441: Alanine and aspartate metabolism
Organism: Clostridium niameyense DSM 100441
8 reactions and 12 genes.

1. D-alanine--D-alanine ligase (EC 6.3.2.4) (ALAALA)
   2 D-alanine + ATP -> ADP + D-Alanyl-D-alanine + H+ + phosphate  (cytosol)
   Genes: BN1711_RS10345
   MetaNetX MNXR614

2. Alanine Racemase (ALAR), EC 5.1.1.1
   L-alanine <-> D-alanine  (cytosol)
   Genes: BN1711_RS04040
   Rhea 20252; KEGG R00401; MetaNetX MNXR95693

3. Argininosuccinate Lyase (ARGSL), EC 4.3.2.1
   N(omega)-(L-Arginino)succinate <-> L-arginine + Fumarate  (cytosol)
   Genes: BN1711_RS04570
   Rhea 24023; KEGG R01086; MetaNetX MNXR95948

4. Argininosuccinate Synthase (ARGSS), EC 6.3.4.5
   L-aspartate + ATP + L-citrulline -> AMP + N(omega)-(L-Arginino)succinate + H+ + Diphosphate  (cytosol)
   Genes: BN1711_RS04565
   Rhea 10935; KEGG R01954; MetaNetX MNXR95949

5. asparagine synthetase (ASNS2), EC 6.3.1.1
   L-aspartate + ATP + Ammonium -> AMP + L-asparagine + H+ + Diphosphate  (cytosol)
   Genes: BN1711_RS07980
   MetaNetX MNXR81756

6. L-Asparagine Amidohydrolase / Cyanoamino Acid Metabolism / Nitrogen Metabolism Ec:3.5.1.1 Ec:3.5.1.38 (r0127)
   L-asparagine + H2O -> L-aspartate + Ammonium  (cytosol)
   Genes: BN1711_RS05175
   MetaNetX MNXR81754

7. L-aspartate 4-carboxy-lyase (L-alanine-forming) (ASP4DC), EC 4.1.1.12
   L-aspartate + H+ <-> L-alanine + CO2  (cytosol)
   Genes: BN1711_RS09200

8. Aspartate Transaminase (ASPTA), EC 2.6.1.1
   2-Oxoglutarate + L-aspartate <-> L-glutamate + Oxaloacetate  (cytosol)
   Genes: (BN1711_RS10315 or BN1711_RS07850 or BN1711_RS05710 or BN1711_RS03210) or BN1711_RS07275 or BN1711_RS07850
   Rhea 21827; KEGG R00355; MetaNetX MNXR96079

Genes: BN1711_RS10345, BN1711_RS04040, BN1711_RS04570, BN1711_RS04565, BN1711_RS07980, BN1711_RS09200, BN1711_RS10315, BN1711_RS07850, BN1711_RS05710, BN1711_RS03210, BN1711_RS07275, BN1711_RS05175